Thiamine diphosphate biosynthesis in Methanocella paludicola SANAE

Class: Cofactor biosynthesis. Proteins placed by automatic annotation (unreviewed entries).

Sub-pathway: 4-methyl-5-(2-phosphoethyl)-thiazole from 5-(2-hydroxyethyl)-4-methylthiazole
Step 1 of 1: hydroxyethylthiazole kinase (EC 2.7.1.50). Genes: thiM (MCP_1135, D1YXN5)
  5-(2-hydroxyethyl)-4-methylthiazole + ATP = 4-methyl-5-(2-phosphooxyethyl)-thiazole + ADP + H(+) [RHEA:24212]

Sub-pathway: thiamine phosphate from 4-amino-2-methyl-5-diphosphomethylpyrimidine and 4-methyl-5-(2-phosphoethyl)-thiazole
Step 1 of 1: thiamine phosphate synthase (EC 2.5.1.3). Genes: thiE (MCP_1136, D1YXN6)
  2-(2-carboxy-4-methylthiazol-5-yl)ethyl phosphate + 4-amino-2-methyl-5-(diphosphooxymethyl)pyrimidine + 2 H(+) = thiamine phosphate + CO2 + diphosphate [RHEA:47848]
  4-methyl-5-(2-phosphooxyethyl)-thiazole + 4-amino-2-methyl-5-(diphosphooxymethyl)pyrimidine + H(+) = thiamine phosphate + diphosphate [RHEA:22328]
  2-[(2R,5Z)-2-carboxy-4-methylthiazol-5(2H)-ylidene]ethyl phosphate + 4-amino-2-methyl-5-(diphosphooxymethyl)pyrimidine + 2 H(+) = thiamine phosphate + CO2 + diphosphate [RHEA:47844]

Sub-pathway: thiamine diphosphate from thiamine phosphate
Step 1 of 1: thiamine-phosphate kinase (EC 2.7.4.16). Genes: thiL (MCP_1430, D1YYI0)
  thiamine phosphate + ATP = thiamine diphosphate + ADP [RHEA:15913]

Not placed at a step:
Member: tRNA uracil 4-sulfurtransferase (EC 2.8.1.4). Genes: thiI (MCP_2657, D1Z207)
  [ThiI sulfur-carrier protein]-S-sulfanyl-L-cysteine + a uridine in tRNA + 2 reduced [2Fe-2S]-[ferredoxin] + ATP + H(+) = [ThiI sulfur-carrier protein]-L-cysteine + a 4-thiouridine in tRNA + 2 oxidized [2Fe-2S]-[ferredoxin] + AMP + diphosphate [RHEA:24176]
  [ThiS sulfur-carrier protein]-C-terminal Gly-Gly-AMP + S-sulfanyl-L-cysteinyl-[cysteine desulfurase] + AH2 = [ThiS sulfur-carrier protein]-C-terminal-Gly-aminoethanethioate + L-cysteinyl-[cysteine desulfurase] + A + AMP + 2 H(+) [RHEA:43340]
